Pathway: Neutrophil extracellular trap formation - Pongo abelii (Sumatran orangutan)
KEGG pathway pon04613
Organism: Pongo abelii (Sumatran orangutan) (Eukaryotes > Animals > Mammals > Primates)
Derived from the reference map by orthology, which does not show that the pathway is active here.
Class: Organismal Systems > Immune system

Neutrophils play a central role in innate immune defense. One of the mechanisms of neutrophil action is the formation of neutrophil extracellular traps (NETs), the extracellular structures composed of chromatin coated with histones, proteases and granular and cytosolic proteins that help catch and kill microorganisms. NETs are formed by a process known as "NETosis" that can be triggered by microorganisms and endogenous stimuli, such as damage-associated molecular patterns and immune complexes, and involves activation in most cases of nicotinamide adenine dinucleotide phosphate (NADPH)-oxidase, which produces reactive oxygen species (ROS). Recent study has reported that there are two different mechanisms of NETosis, including a lytic NETosis and a vital NETosis. Lytic NETosis begins with nuclear delobulation and the disassembly of the nuclear envelope and continues with loss of cellular polarization, chromatin decondensation and plasma membrane rupture. Vital NETosis can occur independently of cell death and involves the secreted expulsion of nuclear chromatin that is accompanied by the release of granule proteins through degranulation.

[Interactions and regulation (reference wiring, genes placed by orthology)]
- Hyaluronate activates SIGLEC9.
- SIGLEC9 indirectly inhibits the complex of CYBB + CYBA + NCF1 + NCF2 + RAC1/RAC2 + NCF4.
- The complex of CYBB + CYBA + NCF1 + NCF2 + RAC1/RAC2 + NCF4 activates Hydrogen peroxide/Superoxide.
- Hydrogen peroxide/Superoxide indirectly activates ELANE.
- ELANE changes state to ELANE.
- 100453994 [FCGR3] activates SYK.
- SYK activates MAP3K7.
- MAP3K7 activates MAP2K1/MAP2K2 by phosphorylation.
- MAP2K1/MAP2K2 activates MAPK1/MAPK3 by phosphorylation.
- MAPK1/MAPK3 indirectly activates the complex of CYBB + CYBA + NCF1 + NCF2 + RAC1/RAC2 + NCF4.
- RAF1 activates MAP2K1/MAP2K2 by phosphorylation.
- TLR7/TLR8 indirectly activates the complex of CYBB + CYBA + NCF1 + NCF2 + RAC1/RAC2 + NCF4.
- 12-O-Tetradecanoylphorbol 13-acetate indirectly activates PRKCA/PRKCB/PRKCG.
- PRKCA/PRKCB/PRKCG activates ATG7.
- PRKCA/PRKCB/PRKCG indirectly activates the complex of CYBB + CYBA + NCF1 + NCF2 + RAC1/RAC2 + NCF4.
- 100431520 [IGH] group (100431520 [IGH], 100939054 [IGH], 100939231 [IGH], 100939294 [IGH]) binds FCGR1A and FCGR2A.
- FCGR2A binds SYK.
- SYK activates PLCB1 group (PLCB1, PLCB2, PLCB3, PLCB4, PLCG1, PLCG2) and PIK3CB group (PIK3CB, PIK3CG, PIK3CA, PIK3CD, PIK3R1, PIK3R3, PIK3R2, PIK3R5).
- SYK indirectly activates MAPK1/MAPK3.
- PLCB1 group activates Diacylglycerol and D-myo-Inositol 1,4,5-trisphosphate.
- Diacylglycerol activates PRKCA/PRKCB/PRKCG.
- PIK3CB group activates Phosphatidylinositol-3,4,5-trisphosphate.
- Phosphatidylinositol-3,4,5-trisphosphate activates AKT1/AKT3/AKT2 and NFKB1/RELA.
- AKT1/AKT3/AKT2 indirectly activates MTOR.
- MTOR indirectly activates ATG7.
- SRC activates FCGR1A, FCGR2A, ITGAM/ITGB2, ITGAL/ITGB2, CLEC7A, ITGAM, CR1 and C5AR1.
- CLEC7A binds SYK.
- ITGAL/ITGB2 binds SYK.
- ITGAM/ITGB2 binds SYK.
- C5AR1 binds SYK.
- C5AR1 indirectly activates Calcium cation.
- Calcium cation indirectly activates PADI4.
- PADI4 changes state to PADI4.
- CR1 binds SYK.
- CR1 indirectly activates Calcium cation.
- ITGAM binds SYK.
- ITGAM indirectly activates Calcium cation.
- VDAC1 group (VDAC1, VDAC2, VDAC3, SLC25A5, SLC25A31, SLC25A4, SLC25A6, PPIF, 100435393 [VDAC1], 100445983 [SLC25A4S]) indirectly activates Hydrogen peroxide/Superoxide.
- MPO changes state to MPO.
- beta-D-Glucan activates ITGAM/ITGB2 and ITGAL/ITGB2.
- beta-D-Glucan activates CLEC7A.
- Mannan activates ITGAM/ITGB2 and ITGAL/ITGB2.
- Formylmethionyl-leucyl-phenylalanine methyl ester activates FPR1/FPR2/FPR3.
- FPR1/FPR2/FPR3 indirectly activates PLCB1 group and PIK3CB group.
- C3 activates ITGAM.
- C3 activates CR1.
- C5 activates C5AR1.
- Lipopolysaccharide activates TLR2 and TLR4.
- TLR4 indirectly activates MAPK12 group (MAPK12, MAPK11, MAPK14, MAPK13).
- TLR2 indirectly activates MAPK1/MAPK3.
- The complex of ITGA2B + ITGB3 binds FGA/FGB/FGG.
- FGA/FGB/FGG binds ITGAM/ITGB2.
- HMGB1 activates TLR2 and TLR4.
- VWF binds ITGAM/ITGB2.
- CASP4 activates GSDMD.
- SELP activates SELPLG.
- HMGB1 activates AGER.
- CASP1/100442809 [CASP1] activates GSDMD.

[Genes]
- PIK3CB (100432846): phosphatidylinositol 4,5-bisphosphate 3-kinase catalytic subunit beta isoform isoform X1 [K00922; EC 2.7.1.153]
- PIK3CG (100453085): phosphatidylinositol 4,5-bisphosphate 3-kinase catalytic subunit gamma isoform [K00922; EC 2.7.1.153]
- PIK3CA (100453779): phosphatidylinositol 4,5-bisphosphate 3-kinase catalytic subunit alpha isoform [K00922; EC 2.7.1.153]
- PIK3CD (103889133): phosphatidylinositol 4,5-bisphosphate 3-kinase catalytic subunit delta isoform isoform X1 [K00922; EC 2.7.1.153]
- PLCG1 (100450941): 1-phosphatidylinositol 4,5-bisphosphate phosphodiesterase gamma-1 isoform X3 [K01116; EC 3.1.4.11]
- CTSG (100436066): cathepsin G [K01319; EC 3.4.21.20]
- ELANE (100452808): neutrophil elastase [K01327; EC 3.4.21.37]
- CASP1 (100437679): caspase-1 isoform X1 [K01370; EC 3.4.22.36]
- 100442809: caspase-1-like [K01370; EC 3.4.22.36]
- NFKB1 (100461595): nuclear factor NF-kappa-B p105 subunit isoform X3 [K02580]
- PIK3R1 (100173589): phosphatidylinositol 3-kinase regulatory subunit alpha [K02649]
- PIK3R3 (100174298): phosphatidylinositol 3-kinase regulatory subunit gamma [K02649]
- PIK3R2 (100437617): phosphatidylinositol 3-kinase regulatory subunit beta [K02649]
- PIK3R5 (100455593): phosphoinositide 3-kinase regulatory subunit 5 isoform X3 [K02649]
- PRKCA (100434355): protein kinase C alpha type isoform X2 [K02677; EC 2.7.11.13]
- VWF (100434817): von Willebrand factor precursor [K03900]
- FGA (100461464): fibrinogen alpha chain [K03903]
- FGB (100173861): fibrinogen beta chain precursor [K03904]
- FGG (100461832): fibrinogen gamma chain isoform X2 [K03905]
- C3 (100446798): complement C3 isoform X1 [K03990]
- C5 (100461390): complement C5 isoform X1 [K03994]
- C5AR1 (100455789): C5a anaphylatoxin chemotactic receptor 1 isoform X1 [K04010]
- CR1 (100443325): complement receptor type 1 isoform X6 [K04011]
- FPR1 (100443662): fMet-Leu-Phe receptor [K04172]
- FPR2 (100444626): formyl peptide receptor-like [K04173]
- FPR3 (100448399): formyl peptide receptor-like [K04173]
- RAF1 (100173732): RAF proto-oncogene serine/threonine-protein kinase [K04366; EC 2.7.11.1]
- MAP2K1 (100446021): dual specificity mitogen-activated protein kinase kinase 1 [K04368; EC 2.7.12.2]
- MAP2K2 (100450988): dual specificity mitogen-activated protein kinase kinase 2 isoform X1 [K04369; EC 2.7.12.2]
- MAPK1 (100169740): mitogen-activated protein kinase 1 [K04371; EC 2.7.11.24]
- MAPK3 (100431824): mitogen-activated protein kinase 3 [K04371; EC 2.7.11.24]
- RAC1 (100443271): ras-related C3 botulinum toxin substrate 1 isoform X2 [K04392]
- CASP4 (100436933): caspase-4 isoform X2 [K04394; EC 3.4.22.57, 3.4.22.64]
- MAP3K7 (100171454): mitogen-activated protein kinase kinase kinase 7 [K04427; EC 2.7.11.25]
- MAPK12 (100437263): mitogen-activated protein kinase 12 isoform X2 [K04441; EC 2.7.11.24]
- MAPK11 (100438358): mitogen-activated protein kinase 11 isoform X1 [K04441; EC 2.7.11.24]
- MAPK14 (100449269): mitogen-activated protein kinase 14 isoform X1 [K04441; EC 2.7.11.24]
- MAPK13 (100449853): mitogen-activated protein kinase 13 isoform X1 [K04441; EC 2.7.11.24]
- AKT1 (100442100): RAC-alpha serine/threonine-protein kinase isoform X2 [K04456; EC 2.7.11.1]
- AKT3 (100448114): RAC-gamma serine/threonine-protein kinase isoform X1 [K04456; EC 2.7.11.1]
- AKT2 (100454279): RAC-beta serine/threonine-protein kinase isoform X3 [K04456; EC 2.7.11.1]
- RELA (100456049): transcription factor p65 isoform X1 [K04735]
- CLCN3 (100174300): chloride channel 3/4/5 [K05012]
- CLCN5 (100174406): chloride channel 3/4/5 [K05012]
- CLCN4 (100447302): chloride channel 3/4/5 [K05012]
- TLR7 (100460366): toll-like receptor 7 [K05404]
- ACTB (100173832): actin, cytoplasmic 1 [K05692]
- ACTG1 (100441387): actin, cytoplasmic 2 isoform X2 [K05692]
- SRC (100436498): proto-oncogene tyrosine-protein kinase Src isoform X1 [K05704; EC 2.7.10.2]
- ITGAL (100451665): integrin alpha-L isoform X1 [K05718]
- SYK (100438875): tyrosine-protein kinase SYK isoform X1 [K05855; EC 2.7.10.2]
- PLCB1 (100434502): 1-phosphatidylinositol 4,5-bisphosphate phosphodiesterase beta-1 isoform X1 [K05858; EC 3.1.4.11]
- PLCB2 (100458716): 1-phosphatidylinositol 4,5-bisphosphate phosphodiesterase beta-2 isoform X1 [K05858; EC 3.1.4.11]
- PLCB3 (100460060): 1-phosphatidylinositol 4,5-bisphosphate phosphodiesterase beta-3 [K05858; EC 3.1.4.11]
- PLCB4 (100461961): 1-phosphatidylinositol 4,5-bisphosphate phosphodiesterase beta-4 isoform X5 [K05858; EC 3.1.4.11]
- PLCG2 (100457650): 1-phosphatidylinositol 4,5-bisphosphate phosphodiesterase gamma-2 isoform X1 [K05859; EC 3.1.4.11]
- 100435393: voltage-dependent anion channel protein 1 [K05862]
- VDAC1 (100460133): voltage-dependent anion-selective channel protein 1 [K05862]
- SLC25A5 (100173820): ADP/ATP translocase 2 [K05863]
- SLC25A31 (100432368): ADP/ATP translocase 4 [K05863]
- SLC25A4 (100437258): ADP/ATP translocase 1 [K05863]
- SLC25A6 (100445977): ADP/ATP translocase 3 [K05863]
- 100445983: ADP/ATP translocase 3-like [K05863]
- SLC25A6 (129047282): solute carrier family 25 (mitochondrial adenine nucleotide translocator), member 4/5/6/31 [K05863]
- HDAC1 (100172663): histone deacetylase 1 [K06067; EC 3.5.1.98]
- HDAC2 (100294534): histone deacetylase 2 [K06067; EC 3.5.1.98]
- GP1BA (100459592): platelet glycoprotein Ib alpha chain [K06261]
- ITGAM (100439660): integrin alpha-M [K06461]
- 100453994: low affinity immunoglobulin gamma Fc region receptor III-A isoform X1 [K06463]
- ITGB2 (100451938): integrin beta-2 isoform X1 [K06464]
- FCGR2A (100455333): low affinity immunoglobulin gamma Fc region receptor II-a isoform X1 [K06472]
- ITGA2B (100452800): integrin alpha-IIb [K06476]
- ITGB3 (100445345): integrin beta-3 isoform X2 [K06493]
- SELP (100447490): P-selectin isoform X1 [K06496]
- FCGR1A (100431914): high affinity immunoglobulin gamma Fc receptor I isoform X1 [K06498]
- SELPLG (100442089): P-selectin glycoprotein ligand 1 [K06544]
- SIGLEC9 (100439557): sialic acid-binding Ig-like lectin 9 isoform X1 [K06740]
- 100431520: immunoglobulin delta heavy chain-like [K06856]
- 100939054: immunoglobulin heavy variable 1-69-2 [K06856]
- 100939231: Ig heavy chain V region MOPC 141 [K06856]
- 100939294: uncharacterized protein LOC100939294 [K06856]
- MTOR (100456786): serine/threonine-protein kinase mTOR [K07203; EC 2.7.11.1]
- RAC2 (100431483): ras-related C3 botulinum toxin substrate 2 [K07860]
- CYBA (100456737): cytochrome b-245 light chain [K08009]
- NCF2 (100174692): neutrophil cytosol factor 2 [K08010]
- NCF1 (100442050): neutrophil cytosol factor 1 [K08011]
- NCF4 (100456695): neutrophil cytosol factor 4 isoform X2 [K08012]
- ATG7 (100453770): ubiquitin-like modifier-activating enzyme ATG7 isoform X6 [K08337]
- PPIF (100445991): peptidyl-prolyl cis-trans isomerase F, mitochondrial [K09565; EC 5.2.1.8]
- AQP9 (100434458): aquaporin-9 [K09877]
- CLEC7A (100457129): C-type lectin domain family 7 member A isoform X1 [K10074]
- TLR2 (100456464): toll-like receptor 2 [K10159]
- TLR4 (100457237): toll-like receptor 4 [K10160]
- TLR8 (100452322): toll-like receptor 8 isoform X1 [K10170]
- MPO (100461693): myeloperoxidase [K10789; EC 1.11.2.2]
- HMGB1 (100461759): high mobility group protein B1 [K10802]
- H2AZ1 (100174379): histone H2A [K11251]
- 100431754: histone H2A [K11251]
- 100434269: histone H2A [K11251]
- H2AC17 (100435022): histone H2A [K11251]
- H2AC4 (100435391): histone H2A [K11251]
- 100438976: histone H2A [K11251]
- MACROH2A1 (100439088): histone H2A [K11251]
- 100439702: histone H2A [K11251]
- H2AC25 (100439884): histone H2A [K11251]
- 100442522: histone H2A [K11251]
- H2AX (100446506): histone H2A [K11251]
- H2AC21 (100448122): histone H2A [K11251]
- H2AZ2 (100454188): histone H2A [K11251]
- H2AC11 (100456246): histone H2A [K11251]
- MACROH2A2 (100456998): histone H2A [K11251]
- H2AC12 (100457330): histone H2A [K11251]
- 100459740: histone H2A [K11251]
- H2AJ (100462394): histone H2A [K11251]
- H2AC1 (100462573): histone H2A [K11251]
- 103890842: histone H2A [K11251]
- H2AC20 (103891543): histone H2A [K11251]
- 112133749: histone H2A [K11251]
- H2AC19 (112133911): histone H2A [K11251]
- 129047308: histone H2A [K11251]
- 129061040: histone H2A [K11251]
- H2BC21 (100172130): histone H2B type 2-E [K11252]
- H2BC4 (100173133): histone H2B type 1 [K11252]
- H2BC1 (100431491): histone H2B type 1-A [K11252]
- 100432121: histone H2B type 1-F/J/L [K11252]
- H2BC17 (100432873): histone H2B type 1-O [K11252]
- 100434652: histone H2B type 1-M [K11252]
- H2BC3 (100435754): histone H2B type 1-B [K11252]
- 100436002: LOW QUALITY PROTEIN: histone H2B type F-M [K11252]
- 100439140: histone H2B type 3-A-like [K11252]
- 100439336: histone H2B type 1 [K11252]
- H2BC26 (100439509): histone H2B type 3-B [K11252]
- 100441051: histone H2B type 1 [K11252]
- 100442161: histone H2B type 1 [K11252]
- 100444351: histone H2B type 1-H [K11252]
- 100445948: histone H2B type 1-like [K11252]
- 100452361: histone H2B type W-T [K11252]
- 100452742: histone H2B type F-M-like [K11252]
- 100455006: histone H2B type 1-K-like [K11252]
- 100455882: histone H2B type 1-J-like [K11252]
- H2BC12 (100456589): histone H2B type 1-K [K11252]
- 100460500: histone H2B type 1-N [K11252]
- 100936243: histone H2B type 1-M-like [K11252]
- 100938272: histone H2B type 2-F isoform X1 [K11252]
- 100939777: histone H2B type 1-A-like [K11252]
- H2BK1 (103891240): late histone H2B.L4-like [K11252]
- 112130949: histone H2B type W-T [K11252]
- H3-3B (100174365): histone H3 [K11253]
- H3-3A (100433071): histone H3 [K11253]
- 100435392: histone H3 [K11253]
- H3C1 (100436122): histone H3 [K11253]
- 100436376: histone H3 [K11253]
- 100438251: histone H4 [K11253, K11254]
- H3-4 (100440619): histone H3 [K11253]
- 100442896: histone H3 [K11253]
- 100444716: histone H3 [K11253]
- 100447563: histone H3 [K11253]
- H3-5 (100452761): histone H3 [K11253]
- 100462574: histone H3 [K11253]
- 103889286: histone H3 [K11253]
- 103890102: histone H3 [K11253]
- 129049374: histone H3 [K11253]
- 129059343: histone H3 [K11253]
- 129059345: histone H3 [K11253]
- H3C2 (134761588): histone H3 [K11253]
- 134761589: histone H3 [K11253]
- H4C2 (100190801): histone H4 [K11254]
- H4C16 (100431299): histone H4 [K11254]
- 100440073: histone H4 [K11254]
- 100450287: histone H4 [K11254]
- 100935714: histone H4 [K11254]
- 103890828: histone H4 [K11254]
- H4C9 (112133748): histone H4 [K11254]
- 112133752: histone H4 [K11254]
- H4C15 (129049386): histone H4 [K11254]
- H4C7 (129059904): histone H4 [K11254]
- HAT1 (100438808): histone acetyltransferase 1 [K11303; EC 2.3.1.48]
- HDAC3 (100172482): histone deacetylase 3 [K11404; EC 3.5.1.98]
- HDAC8 (100434761): histone deacetylase 8 isoform X2 [K11405; EC 3.5.1.98]
- HDAC4 (100440788): histone deacetylase 4 isoform X1 [K11406; EC 3.5.1.98]
- HDAC5 (100458256): histone deacetylase 5 isoform X1 [K11406; EC 3.5.1.98]
- HDAC10 (100436624): histone deacetylase 10 isoform X1 [K11407, K18671; EC 3.5.1.98, 3.5.1.98]
- HDAC6 (100459509): histone deacetylase 6 [K11407; EC 3.5.1.98]
- HDAC7 (100431300): histone deacetylase 7 isoform X1 [K11408; EC 3.5.1.98]
- HDAC9 (100173507): histone deacetylase 9 [K11409; EC 3.5.1.98]
- HDAC11 (100438699): histone deacetylase 11 isoform X2 [K11418; EC 3.5.1.98]
- CAMP (100458748): cathelicidin antimicrobial peptide isoform X1 [K13916]
- VDAC2 (100456290): voltage-dependent anion-selective channel protein 2 [K15040]
- VDAC3 (100174591): voltage-dependent anion-selective channel protein 3 [K15041]
- PRKCB (100439900): protein kinase C beta type isoform X2 [K19662; EC 2.7.11.13]
- PRKCG (100451563): protein kinase C gamma type isoform X1 [K19663; EC 2.7.11.13]
- AGER (100443859): advanced glycosylation end product-specific receptor isoform X1 [K19722]
- GSDMD (100439852): gasdermin-D [K20917]
- CYBB (100459132): cytochrome b-245 heavy chain isoform X1 [K21421; EC 1.-.-.-]
- AZU1 (100452049): azurocidin [K24665]
- PADI4 (100435079): protein-arginine deiminase type-4 [K24669; EC 3.5.3.15]
